Protein translocation > endoplasmic reticulum > co-translational insertion system > SRP (signal recognition particle) complex > component SRP19
Calamus simplicifolius, MapMan bin assignment (PLAZA 5.0)

Identifier: 23.3.1.1.1
Parent bin: Protein translocation > endoplasmic reticulum > co-translational insertion system > SRP (signal recognition particle) complex

Genes assigned to this bin (1):
- CALSI_Maker00028762
